Organism: Gossypium hirsutum. Proteins placed by automatic annotation (unreviewed entries).

Sub-pathway: agmatine from L-arginine
Step 1 of 1: arginine decarboxylase (EC 4.1.1.19). Genes: ADC1 (W6GUY0), LOC107893794 (A0A1U8I809), LOC107898579 (A0A1U8IN66), LOC107927929 (A0A1U8LIV4), LOC107949089 (A0A1U8NMX8)
  L-arginine + H(+) = agmatine + CO2 [RHEA:17641]

Pathway: agmatine biosynthesis (amine and polyamine biosynthesis) in Gossypium hirsutum.
